N-acetylmuramate degradation in Streptomyces griseomycini

Class: Amino-sugar metabolism. Proteins placed by automatic annotation (unreviewed entries).

Member: N-acetylmuramic acid 6-phosphate etherase (EC 4.2.1.126). Genes: murQ (FHS37_004396, A0A7W7PRX8)
  N-acetyl-D-muramate 6-phosphate + H2O = N-acetyl-D-glucosamine 6-phosphate + (R)-lactate [RHEA:26410]
